AGORA2 Lactobacillus crispatus FB077 07: Glyoxylate and dicarboxylate metabolism
Organism: Lactobacillus crispatus FB077 07
8 reactions and 10 genes.
Reactions are grouped by the subsystem they have in other AGORA2 strains.

- 3-Ethylmalate + CoA + H+ <-> Butanoyl-CoA + glyoxylate + H2O in the cytoplasm. 3-Ethylmalate glyoxylate-lyase (CoA-butanoylating), encoded by WP_005720202.1 or WP_005722335.1.
- glyoxylate + H2O + NAD+ -> 2 H+ + NADH + oxalate(2-) in the cytoplasm. Glyoxylate Oxidase, encoded by WP_005728592.1. MetaNetX MNXR100304.
- glyoxylate + H+ + NADH -> glycolate + NAD+ in the cytoplasm. Glycolate dehydrogenase (NAD) (EC 1.1.1.26), encoded by (HMPREF9249_RS07165 and HMPREF9249_RS07165) or HMPREF9249_RS07165. MetaNetX MNXR2759.
- glyoxylate + H+ + NADPH -> glycolate + NADP+ in the cytoplasm. Glycolate Dehydrogenase (NADP) (EC 1.1.1.79), encoded by HMPREF9249_RS07165 and HMPREF9249_RS07165. Rhea 10995; KEGG R00465; MetaNetX MNXR100332.
- CO2 + glycolaldehyde -> H+ + 3-hydroxypyruvate in the cytoplasm. Glycoaldehyde:CO2 ligase (EC 4.1.1.40), encoded by HMPREF9249_RS06820 or HMPREF9249_RS06825. MetaNetX MNXR3013.
- 3-hydroxypyruvate <-> 2-Hydroxy-3-oxopropanoate in the cytoplasm. hydroxypyruvate isomerase (EC 5.3.1.22), encoded by E6A57_RS06385. MetaNetX MNXR3014.
- ATP + D-glycerate -> D-Glycerate 2-phosphate + ADP + H+ in the cytoplasm. Glycerate Kinase (EC 2.7.1.165, 2.7.1.31), encoded by HMPREF9249_RS07585 or WP_005722309.1. KEGG R08572; MetaNetX MNXR100329.
- 2-phosphonatoglycolate(3-) + H2O -> glycolate + phosphate in the cytoplasm. Phosphoglycolate Phosphatase (EC 3.1.3.18), encoded by HMPREF9249_RS01385. MetaNetX MNXR4193.